LPS lipid A biosynthesis in Salinarimonas soli

Class: Bacterial outer membrane biogenesis. Proteins placed by automatic annotation (unreviewed entries).

Member: UDP-N-acetylglucosamine diphosphorylase (EC 2.7.7.23); glucosamine-1-phosphate N-acetyltransferase (EC 2.3.1.157). Genes: glmU (F0L46_01340, A0A5B2VVT0)
  N-acetyl-alpha-D-glucosamine 1-phosphate + UTP + H(+) = UDP-N-acetyl-alpha-D-glucosamine + diphosphate [RHEA:13509]
  alpha-D-glucosamine 1-phosphate + acetyl-CoA = N-acetyl-alpha-D-glucosamine 1-phosphate + CoA + H(+) [RHEA:13725]
Member: UDP-3-O-(3-hydroxymyristoyl)glucosamine N-acyltransferase (EC 2.3.1.191). Genes: lpxD (F0L46_12135, A0A5B2VC43)
  a UDP-3-O-[(3R)-3-hydroxyacyl]-alpha-D-glucosamine + a (3R)-hydroxyacyl-[ACP] = a UDP-2-N,3-O-bis[(3R)-3-hydroxyacyl]-alpha-D-glucosamine + holo-[ACP] + H(+) [RHEA:53836]
